L-tryptophan degradation via kynurenine pathway in Agromyces cerinus subsp. cerinus

Class: Amino-acid degradation. Proteins placed by automatic annotation (unreviewed entries).

Sub-pathway: L-kynurenine from L-tryptophan
Step 1 of 2: tryptophan 2,3-dioxygenase (EC 1.13.11.11). Genes: kynA (SAMN05443544_1463, A0A1N6ETT3)
  L-tryptophan + O2 = N-formyl-L-kynurenine [RHEA:24536]
